UMP biosynthesis via de novo pathway in Colletotrichum fioriniae PJ7

Class: Pyrimidine metabolism. Proteins placed by automatic annotation (unreviewed entries).

Sub-pathway: (S)-dihydroorotate from bicarbonate
Step 2 of 3: aspartate carbamoyltransferase (EC 2.1.3.2); carbamoyl-phosphate synthase (glutamine-hydrolyzing) (EC 6.3.5.5); carbamoyl-phosphate synthase (ammonia) (EC 6.3.4.16); glutaminase (EC 3.5.1.2). Genes: CFIO01_12029 (A0A010RSP9)
  carbamoyl phosphate + L-aspartate = N-carbamoyl-L-aspartate + phosphate + H(+) [RHEA:20013]
  hydrogencarbonate + L-glutamine + 2 ATP + H2O = carbamoyl phosphate + L-glutamate + 2 ADP + phosphate + 2 H(+) [RHEA:18633]
  hydrogencarbonate + NH4(+) + 2 ATP = carbamoyl phosphate + 2 ADP + phosphate + 2 H(+) [RHEA:18029]
  L-glutamine + H2O = L-glutamate + NH4(+) [RHEA:15889]

Sub-pathway: UMP from orotate
Step 1 of 2: orotate phosphoribosyltransferase (EC 2.4.2.10). Genes: CFIO01_12272 (A0A010RC11)
  orotidine 5'-phosphate + diphosphate = orotate + 5-phospho-alpha-D-ribose 1-diphosphate [RHEA:10380]

Not placed at a step:
Member: dihydroorotate oxidase (fumarate) (EC 1.3.98.1). Genes: CFIO01_08503 (A0A010REN2)
  (S)-dihydroorotate + fumarate = orotate + succinate [RHEA:30059]
Other members. Genes: CFIO01_09486 (A0A010R8S6), CFIO01_07480 (A0A010S291)
